Riboflavin biosynthesis in Diaporthe ampelina

Class: Cofactor biosynthesis. Proteins placed by automatic annotation (unreviewed entries).

Sub-pathway: 2-hydroxy-3-oxobutyl phosphate from D-ribulose 5-phosphate
Step 1 of 1: 3,4-dihydroxy-2-butanone-4-phosphate synthase (EC 4.1.99.12). Genes: UCDDA912_g06464 (A0A0G2HEL5)
  D-ribulose 5-phosphate = (2S)-2-hydroxy-3-oxobutyl phosphate + formate + H(+) [RHEA:18457]

Sub-pathway: riboflavin from 2-hydroxy-3-oxobutyl phosphate and 5-amino-6-(D-ribitylamino)uracil
Step 1 of 2: 6,7-dimethyl-8-ribityllumazine synthase (EC 2.5.1.78). Genes: UCDDA912_g03159 (A0A0G2IAQ6)
  (2S)-2-hydroxy-3-oxobutyl phosphate + 5-amino-6-(D-ribitylamino)uracil = 6,7-dimethyl-8-(1-D-ribityl)lumazine + phosphate + 2 H2O + H(+) [RHEA:26152]
